Dimethylallyl diphosphate biosynthesis in Pseudooceanicola algae

Class: Isoprenoid biosynthesis. Proteins placed by automatic annotation (unreviewed entries).

Sub-pathway: dimethylallyl diphosphate from (2E)-4-hydroxy-3-methylbutenyl diphosphate
Step 1 of 1: 4-hydroxy-3-methylbut-2-enyl diphosphate reductase (EC 1.17.7.4). Genes: ispH (PSAL_029770, A0A418SGD5)
  dimethylallyl diphosphate + 2 oxidized [2Fe-2S]-[ferredoxin] + H2O = (2E)-4-hydroxy-3-methylbut-2-enyl diphosphate + 2 reduced [2Fe-2S]-[ferredoxin] + 2 H(+) [RHEA:24825]
  isopentenyl diphosphate + 2 oxidized [2Fe-2S]-[ferredoxin] + H2O = (2E)-4-hydroxy-3-methylbut-2-enyl diphosphate + 2 reduced [2Fe-2S]-[ferredoxin] + 2 H(+) [RHEA:24488]
